Organism: Brassica napus
Source: MapMan bin assignment (PLAZA 5.0)

Genes assigned to this bin (18):
A02p38760, A02p38880, A03p34200, A06p08580, A06p37340, A09p05440, A09p68500, A10p01490, C02p52720, C02p58280, C02p58290, C03p41590, C03p93360, C05p01460, C05p61670, C06p38040, C07p41130, C08p53110

MapMan bin: Protein biosynthesis > ribosome biogenesis > large ribosomal subunit (LSU) > LSU proteome > component RPL22
Identifier: 17.1.2.1.22
Parent bin: Protein biosynthesis > ribosome biogenesis > large ribosomal subunit (LSU) > LSU proteome
